A KEGG organism pathway
Organism: Neisseria weaveri (Prokaryotes > Bacteria > Betaproteobacteria > Neisseria)
The steps and any description are KEGG's general ones. This genome's genes are matched to them by orthology.

Reaction sequence 1:
(1) Acetyl-[acyl-carrier protein] + Malonyl-[acyl-carrier protein] => Acetoacetyl-[acp]. Acetyl-[acyl-carrier protein] + Malonyl-[acyl-carrier protein] <=> Acetoacetyl-[acp] + CO2 + Acyl-carrier protein (R04355, EC 2.3.1.179). Catalysed by 3-oxoacyl-[acyl-carrier-protein] synthase II: fabF (SAMEA3174300_1401).
(2) Acetoacetyl-[acp] <=> (3R)-3-Hydroxybutanoyl-[acyl-carrier protein]. (3R)-3-Hydroxybutanoyl-[acyl-carrier protein] + NADP+ <=> Acetoacetyl-[acp] + NADPH + H+ (R04533, EC 1.1.1.100). Catalysed by 3-oxoacyl-[acyl-carrier protein] reductase: fabG_2 (SAMEA3174300_1190), fabG_1 (SAMEA3174300_0112).
(3) (3R)-3-Hydroxybutanoyl-[acyl-carrier protein] <=> But-2-enoyl-[acyl-carrier protein]. (3R)-3-Hydroxybutanoyl-[acyl-carrier protein] <=> But-2-enoyl-[acyl-carrier protein] + H2O (R04428, EC 4.2.1.59). Catalysed by 3-hydroxyacyl-[acyl-carrier-protein] dehydratase: fabZ (SAMEA3174300_1536).
(4) But-2-enoyl-[acyl-carrier protein] <=> Butyryl-[acp]. Butyryl-[acp] + NAD+ <=> But-2-enoyl-[acyl-carrier protein] + NADH + H+ (R04429, EC 1.3.1.9). Catalysed by enoyl-[acyl-carrier protein] reductase I: fabI (SAMEA3174300_0100). Alternatively: Butyryl-[acp] + NADP+ <=> But-2-enoyl-[acyl-carrier protein] + NADPH + H+ (R04430, EC 1.3.1.10). Catalysed by enoyl-[acyl-carrier protein] reductase I: fabI.
(5) Butyryl-[acp] + Malonyl-[acyl-carrier protein] => 3-Oxohexanoyl-[acp]. Butyryl-[acp] + Malonyl-[acyl-carrier protein] <=> 3-Oxohexanoyl-[acp] + CO2 + Acyl-carrier protein (R04952, EC 2.3.1.179). Catalysed by 3-oxoacyl-[acyl-carrier-protein] synthase II: fabF.
(6) 3-Oxohexanoyl-[acp] <=> (3R)-3-Hydroxyhexanoyl-[acyl-carrier protein]. (3R)-3-Hydroxyhexanoyl-[acyl-carrier protein] + NADP+ <=> 3-Oxohexanoyl-[acp] + NADPH + H+ (R04953, EC 1.1.1.100). Catalysed by 3-oxoacyl-[acyl-carrier protein] reductase: fabG_2, fabG_1.
(7) (3R)-3-Hydroxyhexanoyl-[acyl-carrier protein] <=> trans-Hex-2-enoyl-[acp]. (3R)-3-Hydroxyhexanoyl-[acyl-carrier protein] <=> trans-Hex-2-enoyl-[acp] + H2O (R04954, EC 4.2.1.59). Catalysed by 3-hydroxyacyl-[acyl-carrier-protein] dehydratase: fabZ.
(8) trans-Hex-2-enoyl-[acp] <=> Hexanoyl-[acp]. Hexanoyl-[acp] + NAD+ <=> trans-Hex-2-enoyl-[acp] + NADH + H+ (R04955, EC 1.3.1.9). Catalysed by enoyl-[acyl-carrier protein] reductase I: fabI. Alternatively: Hexanoyl-[acp] + NADP+ <=> trans-Hex-2-enoyl-[acp] + NADPH + H+ (R04956, EC 1.3.1.10). Catalysed by enoyl-[acyl-carrier protein] reductase I: fabI.
(9) Hexanoyl-[acp] + Malonyl-[acyl-carrier protein] => 3-Oxooctanoyl-[acp]. Hexanoyl-[acp] + Malonyl-[acyl-carrier protein] <=> 3-Oxooctanoyl-[acp] + CO2 + Acyl-carrier protein (R04957, EC 2.3.1.179). Catalysed by 3-oxoacyl-[acyl-carrier-protein] synthase II: fabF.
(10) 3-Oxooctanoyl-[acp] <=> (3R)-3-Hydroxyoctanoyl-[acyl-carrier protein]. (3R)-3-Hydroxyoctanoyl-[acyl-carrier protein] + NADP+ <=> 3-Oxooctanoyl-[acp] + NADPH + H+ (R04536, EC 1.1.1.100). Catalysed by 3-oxoacyl-[acyl-carrier protein] reductase: fabG_2, fabG_1.
(11) (3R)-3-Hydroxyoctanoyl-[acyl-carrier protein] <=> trans-Oct-2-enoyl-[acp]. (3R)-3-Hydroxyoctanoyl-[acyl-carrier protein] <=> trans-Oct-2-enoyl-[acp] + H2O (R04537, EC 4.2.1.59). Catalysed by 3-hydroxyacyl-[acyl-carrier-protein] dehydratase: fabZ.
(12) trans-Oct-2-enoyl-[acp] <=> Octanoyl-[acp]. Octanoyl-[acp] + NAD+ <=> trans-Oct-2-enoyl-[acp] + NADH + H+ (R04958, EC 1.3.1.9). Catalysed by enoyl-[acyl-carrier protein] reductase I: fabI. Alternatively: Octanoyl-[acp] + NADP+ <=> trans-Oct-2-enoyl-[acp] + NADPH + H+ (R04959, EC 1.3.1.10). Catalysed by enoyl-[acyl-carrier protein] reductase I: fabI.
(13) Octanoyl-[acp] + Malonyl-[acyl-carrier protein] => 3-Oxodecanoyl-[acp]. Octanoyl-[acp] + Malonyl-[acyl-carrier protein] <=> 3-Oxodecanoyl-[acp] + CO2 + Acyl-carrier protein (R04960, EC 2.3.1.179). Catalysed by 3-oxoacyl-[acyl-carrier-protein] synthase II: fabF.
(14) 3-Oxodecanoyl-[acp] <=> (3R)-3-Hydroxydecanoyl-[acyl-carrier protein]. (3R)-3-Hydroxydecanoyl-[acyl-carrier protein] + NADP+ <=> 3-Oxodecanoyl-[acp] + NADPH (R04534, EC 1.1.1.100). Catalysed by 3-oxoacyl-[acyl-carrier protein] reductase: fabG_2, fabG_1.
(15) (3R)-3-Hydroxydecanoyl-[acyl-carrier protein] <=> trans-Dec-2-enoyl-[acp]. (3R)-3-Hydroxydecanoyl-[acyl-carrier protein] <=> trans-Dec-2-enoyl-[acp] + H2O (R04535, EC 4.2.1.59). Catalysed by 3-hydroxyacyl-[acyl-carrier-protein] dehydratase: fabZ.
(16) trans-Dec-2-enoyl-[acp] <=> Decanoyl-[acp]. Decanoyl-[acp] + NAD+ <=> trans-Dec-2-enoyl-[acp] + NADH + H+ (R04961, EC 1.3.1.9). Catalysed by enoyl-[acyl-carrier protein] reductase I: fabI. Alternatively: Decanoyl-[acp] + NADP+ <=> trans-Dec-2-enoyl-[acp] + NADPH + H+ (R04962, EC 1.3.1.10). Catalysed by enoyl-[acyl-carrier protein] reductase I: fabI.
(17) Decanoyl-[acp] + Malonyl-[acyl-carrier protein] => 3-Oxododecanoyl-[acp]. Decanoyl-[acp] + Malonyl-[acyl-carrier protein] <=> 3-Oxododecanoyl-[acp] + CO2 + Acyl-carrier protein (R04963, EC 2.3.1.179). Catalysed by 3-oxoacyl-[acyl-carrier-protein] synthase II: fabF.
(18) 3-Oxododecanoyl-[acp] <=> (3R)-3-Hydroxydodecanoyl-[acyl-carrier protein]. (3R)-3-Hydroxydodecanoyl-[acyl-carrier protein] + NADP+ <=> 3-Oxododecanoyl-[acp] + NADPH + H+ (R04964, EC 1.1.1.100). Catalysed by 3-oxoacyl-[acyl-carrier protein] reductase: fabG_2, fabG_1.
(19) (3R)-3-Hydroxydodecanoyl-[acyl-carrier protein] <=> trans-Dodec-2-enoyl-[acp]. (3R)-3-Hydroxydodecanoyl-[acyl-carrier protein] <=> trans-Dodec-2-enoyl-[acp] + H2O (R04965, EC 4.2.1.59). Catalysed by 3-hydroxyacyl-[acyl-carrier-protein] dehydratase: fabZ.
(20) trans-Dodec-2-enoyl-[acp] <=> Dodecanoyl-[acyl-carrier protein]. Dodecanoyl-[acyl-carrier protein] + NAD+ <=> trans-Dodec-2-enoyl-[acp] + NADH + H+ (R04724, EC 1.3.1.9). Catalysed by enoyl-[acyl-carrier protein] reductase I: fabI. Alternatively: Dodecanoyl-[acyl-carrier protein] + NADP+ <=> trans-Dodec-2-enoyl-[acp] + NADPH + H+ (R04725, EC 1.3.1.10). Catalysed by enoyl-[acyl-carrier protein] reductase I: fabI.
(21) Dodecanoyl-[acyl-carrier protein] + Malonyl-[acyl-carrier protein] => 3-Oxotetradecanoyl-[acp]. Dodecanoyl-[acyl-carrier protein] + Malonyl-[acyl-carrier protein] <=> 3-Oxotetradecanoyl-[acp] + CO2 + Acyl-carrier protein (R04726, EC 2.3.1.179). Catalysed by 3-oxoacyl-[acyl-carrier-protein] synthase II: fabF.
(22) 3-Oxotetradecanoyl-[acp] <=> (3R)-3-Hydroxytetradecanoyl-[acyl-carrier protein]. (3R)-3-Hydroxytetradecanoyl-[acyl-carrier protein] + NADP+ <=> 3-Oxotetradecanoyl-[acp] + NADPH + H+ (R04566, EC 1.1.1.100). Catalysed by 3-oxoacyl-[acyl-carrier protein] reductase: fabG_2, fabG_1.
(23) (3R)-3-Hydroxytetradecanoyl-[acyl-carrier protein] <=> trans-Tetradec-2-enoyl-[acp]. (3R)-3-Hydroxytetradecanoyl-[acyl-carrier protein] <=> trans-Tetradec-2-enoyl-[acp] + H2O (R04568, EC 4.2.1.59). Catalysed by 3-hydroxyacyl-[acyl-carrier-protein] dehydratase: fabZ.
(24) trans-Tetradec-2-enoyl-[acp] <=> Tetradecanoyl-[acp]. Tetradecanoyl-[acp] + NAD+ <=> trans-Tetradec-2-enoyl-[acp] + NADH + H+ (R04966, EC 1.3.1.9). Catalysed by enoyl-[acyl-carrier protein] reductase I: fabI. Alternatively: Tetradecanoyl-[acp] + NADP+ <=> trans-Tetradec-2-enoyl-[acp] + NADPH + H+ (R04967, EC 1.3.1.10). Catalysed by enoyl-[acyl-carrier protein] reductase I: fabI.
(25) Tetradecanoyl-[acp] + Malonyl-[acyl-carrier protein] => 3-Oxohexadecanoyl-[acp]. Tetradecanoyl-[acp] + Malonyl-[acyl-carrier protein] <=> 3-Oxohexadecanoyl-[acp] + CO2 + Acyl-carrier protein (R04968, EC 2.3.1.179). Catalysed by 3-oxoacyl-[acyl-carrier-protein] synthase II: fabF.
(26) 3-Oxohexadecanoyl-[acp] <=> (3R)-3-Hydroxypalmitoyl-[acyl-carrier protein]. (3R)-3-Hydroxypalmitoyl-[acyl-carrier protein] + NADP+ <=> 3-Oxohexadecanoyl-[acp] + NADPH + H+ (R04543, EC 1.1.1.100). Catalysed by 3-oxoacyl-[acyl-carrier protein] reductase: fabG_2, fabG_1.
(27) (3R)-3-Hydroxypalmitoyl-[acyl-carrier protein] <=> trans-Hexadec-2-enoyl-[acp]. (3R)-3-Hydroxypalmitoyl-[acyl-carrier protein] <=> trans-Hexadec-2-enoyl-[acp] + H2O (R04544, EC 4.2.1.59). Catalysed by 3-hydroxyacyl-[acyl-carrier-protein] dehydratase: fabZ.
(28) trans-Hexadec-2-enoyl-[acp] <=> Hexadecanoyl-[acp]. Hexadecanoyl-[acp] + NAD+ <=> trans-Hexadec-2-enoyl-[acp] + NADH + H+ (R04969, EC 1.3.1.9). Catalysed by enoyl-[acyl-carrier protein] reductase I: fabI. Alternatively: Hexadecanoyl-[acp] + NADP+ <=> trans-Hexadec-2-enoyl-[acp] + NADPH + H+ (R04970, EC 1.3.1.10). Catalysed by enoyl-[acyl-carrier protein] reductase I: fabI.

Reaction sequence 2 (genes listed for only part of it):
(1) Acetyl-CoA <=> Malonyl-CoA. ATP + Acetyl-CoA + HCO3- <=> ADP + Orthophosphate + Malonyl-CoA (R00742, EC 6.4.1.2). Catalysed by acetyl-CoA carboxylase, biotin carboxylase subunit: accC (SAMEA3174300_0075); acetyl-CoA carboxylase carboxyl transferase subunit alpha: accA (SAMEA3174300_0508); acetyl-CoA carboxylase carboxyl transferase subunit beta: accD (SAMEA3174300_1146); acetyl-CoA carboxylase biotin carboxyl carrier protein: accB (SAMEA3174300_0076).
(2) Malonyl-CoA => Malonyl-[acyl-carrier protein]. Malonyl-CoA + Acyl-carrier protein <=> CoA + Malonyl-[acyl-carrier protein] (R01626, EC 2.3.1.39). Catalysed by [acyl-carrier-protein] S-malonyltransferase: fabD (SAMEA3174300_0190).
(3) From the substrate of step 1: Acetyl-CoA => Acetyl-[acyl-carrier protein]. Reaction R01624. No gene is listed for this step.
(4) Acetyl-[acyl-carrier protein] + Malonyl-[acyl-carrier protein] => Acetoacetyl-[acp]. Reaction R04355 (fabF), as in step 1 of reaction sequence 1.
Alternative to steps 3-4: Acetyl-CoA + Malonyl-[acyl-carrier protein] => Acetoacetyl-[acp]. Acetyl-CoA + Malonyl-[acyl-carrier protein] <=> Acetoacetyl-[acp] + CoA + CO2 (R10707, EC 2.3.1.180). Catalysed by 3-oxoacyl-[acyl-carrier-protein] synthase III: fabH (SAMEA3174300_0188).

Further reactions:
Hexadecanoic acid => Palmitoyl-CoA. ATP + Hexadecanoic acid + CoA <=> AMP + Palmitoyl-CoA + Diphosphate (R01280, EC 6.2.1.3). Catalysed by long-chain-fatty-acid---CoA ligase: fadD (SAMEA3174300_0381).
Acyl-[acyl-carrier protein] + Malonyl-[acyl-carrier protein] => 3-Oxoacyl-[acyl-carrier protein]. Acyl-[acyl-carrier protein] + Malonyl-[acyl-carrier protein] <=> 3-Oxoacyl-[acyl-carrier protein] + CO2 + Acyl-carrier protein (R02768, EC 2.3.1.179). Catalysed by 3-oxoacyl-[acyl-carrier-protein] synthase II: fabF.
3-Oxoacyl-[acyl-carrier protein] <=> (3R)-3-Hydroxyacyl-[acyl-carrier protein]. (3R)-3-Hydroxyacyl-[acyl-carrier protein] + NADP+ <=> 3-Oxoacyl-[acyl-carrier protein] + NADPH + H+ (R02767, EC 1.1.1.100). Catalysed by 3-oxoacyl-[acyl-carrier protein] reductase: fabG_2, fabG_1.
(3R)-3-Hydroxyacyl-[acyl-carrier protein] <=> trans-2,3-Dehydroacyl-[acyl-carrier protein]. (3R)-3-Hydroxyacyl-[acyl-carrier protein] <=> trans-2,3-Dehydroacyl-[acyl-carrier protein] + H2O (R10208, EC 4.2.1.59). Catalysed by 3-hydroxyacyl-[acyl-carrier-protein] dehydratase: fabZ.
trans-2,3-Dehydroacyl-[acyl-carrier protein] <=> Acyl-[acyl-carrier protein]. Acyl-[acyl-carrier protein] + NAD+ <=> trans-2,3-Dehydroacyl-[acyl-carrier protein] + NADH + H+ (R01403, EC 1.3.1.9). Catalysed by enoyl-[acyl-carrier protein] reductase I: fabI.
trans-2,3-Dehydroacyl-[acyl-carrier protein] <=> Acyl-[acyl-carrier protein]. Acyl-[acyl-carrier protein] + NADP+ <=> trans-2,3-Dehydroacyl-[acyl-carrier protein] + NADPH + H+ (R01404, EC 1.3.1.10). Catalysed by enoyl-[acyl-carrier protein] reductase I: fabI.
Hexadecanoyl-[acp] + Malonyl-[acyl-carrier protein] => 3-Oxostearoyl-[acp]. Hexadecanoyl-[acp] + Malonyl-[acyl-carrier protein] <=> 3-Oxostearoyl-[acp] + Acyl-carrier protein + CO2 (R07762, EC 2.3.1.179). Catalysed by 3-oxoacyl-[acyl-carrier-protein] synthase II: fabF.
3-Oxostearoyl-[acp] <=> (3R)-3-Hydroxyoctadecanoyl-[acyl-carrier protein]. 3-Oxostearoyl-[acp] + NADPH + H+ <=> (3R)-3-Hydroxyoctadecanoyl-[acyl-carrier protein] + NADP+ (R07763, EC 1.1.1.100). Catalysed by 3-oxoacyl-[acyl-carrier protein] reductase: fabG_2, fabG_1.
(3R)-3-Hydroxyoctadecanoyl-[acyl-carrier protein] <=> (2E)-Octadecenoyl-[acp]. (3R)-3-Hydroxyoctadecanoyl-[acyl-carrier protein] <=> (2E)-Octadecenoyl-[acp] + H2O (R07764, EC 2.3.1.-, 4.2.1.-). Catalysed by 3-hydroxyacyl-[acyl-carrier-protein] dehydratase: fabZ.
(2E)-Octadecenoyl-[acp] <=> Octadecanoyl-[acyl-carrier protein]. (2E)-Octadecenoyl-[acp] + NADH + H+ <=> Octadecanoyl-[acyl-carrier protein] + NAD+ (R07765, EC 1.3.1.9). Catalysed by enoyl-[acyl-carrier protein] reductase I: fabI.
Long-chain fatty acid => Long-chain acyl-CoA. ATP + Long-chain fatty acid + CoA <=> AMP + Diphosphate + Long-chain acyl-CoA (R00390, EC 6.2.1.3). Catalysed by long-chain-fatty-acid---CoA ligase: fadD.

Other genes on the map:
acpP (SAMEA3174300_1402): acyl carrier protein [K02078]

This pathway is Fatty acid biosynthesis - Neisseria weaveri.
KEGG pathway nwe00061
Class: Metabolism > Lipid metabolism

Modules complete in this genome:
beta-Oxidation, acyl-CoA synthesis (M00086)
Fatty acid biosynthesis, initiation (M00082)
Fatty acid biosynthesis, elongation (M00083)
